Ribosome 50S subunit in Jejubacter calystegiae KSNA2

Genome GCF_005671395.1 (Gammaproteobacteria); 27 of 33 orthologous groups present.

- RplA, Ribosomal protein L1 (COG0081): FEM41_RS06970 (WP_138095292.1, 234 aa)
- RplB, Ribosomal protein L2 (COG0090): FEM41_RS03360 (WP_138094429.1, 274 aa)
- RplC, Ribosomal protein L3 (COG0087): FEM41_RS03375 (WP_138094433.1, 209 aa)
- RplD, Ribosomal protein L4 (COG0088): FEM41_RS03370 (WP_138094431.1, 201 aa)
- RplE, Ribosomal protein L5 (COG0094): FEM41_RS03315 (WP_138094419.1, 179 aa)
- RplF, Ribosomal protein L6P/L9E (COG0097): FEM41_RS03300 (WP_138094413.1, 177 aa)
- RplI, Ribosomal protein L9 (COG0359): FEM41_RS07960 (WP_138095474.1, 149 aa)
- RplJ, Ribosomal protein L10 (COG0244): FEM41_RS06975 (WP_138095293.1, 165 aa)
- RplK, Ribosomal protein L11 (COG0080): FEM41_RS06965 (WP_138095291.1, 142 aa)
- RplL, Ribosomal protein L7/L12 (COG0222): FEM41_RS06980 (WP_138095294.1, 122 aa)
- RplM, Ribosomal protein L13 (COG0102): FEM41_RS02965 (WP_138094300.1, 142 aa)
- RplN, Ribosomal protein L14 (COG0093): FEM41_RS03325 (WP_035344535.1, 123 aa)
- RplO, Ribosomal protein L15 (COG0200): FEM41_RS03280 (WP_138094407.1, 144 aa)
- RplQ, Ribosomal protein L17 (COG0203): FEM41_RS03245 (WP_138094396.1, 128 aa)
- RplR, Ribosomal protein L18 (COG0256): FEM41_RS03295 (WP_138094411.1, 117 aa)
- RplS, Ribosomal protein L19 (COG0335): FEM41_RS23940 (WP_138098984.1, 116 aa)
- RplU, Ribosomal protein L21 (COG0261): FEM41_RS02785 (WP_138094227.1, 103 aa)
- RplV, Ribosomal protein L22 (COG0091): FEM41_RS03350 (WP_138094427.1, 110 aa)
- RplW, Ribosomal protein L23 (COG0089): FEM41_RS03365 (WP_012768102.1, 100 aa)
- RplX, Ribosomal protein L24 (COG0198): FEM41_RS03320 (WP_138094421.1, 104 aa)
- RplY, Ribosomal protein L25 (general stress protein Ctc) (COG1825): FEM41_RS22040 (WP_138098474.1, 94 aa)
- RpmB, Ribosomal protein L28 (COG0227): FEM41_RS06040 (WP_000091955.1, 78 aa)
- RpmE, Ribosomal protein L31 (COG0254): FEM41_RS06315 (WP_138095183.1, 70 aa), FEM41_RS11685 (WP_138096137.1, 89 aa)
- RpmF, Ribosomal protein L32 (COG0333): FEM41_RS15495 (WP_138097039.1, 56 aa)
- RpmH, Ribosomal protein L34 (COG0230): FEM41_RS05680 (WP_004906236.1, 47 aa)
- RpmI, Ribosomal protein L35 (COG0291): FEM41_RS16100 (WP_001124225.1, 65 aa)
- RpmJ, Ribosomal protein L36 (COG0257): FEM41_RS03270 (WP_000868187.1, 38 aa), FEM41_RS11690 (WP_138096138.1, 46 aa)
Not found in this genome: RplP (COG0197), RplT (COG0292), RpmA (COG0211), RpmC (COG0255), RpmD (COG1841), RpmG (COG0267)
